Pathway: Mismatch repair - Aerococcus tenax
KEGG pathway atj03430
Organism: Aerococcus tenax (Prokaryotes > Bacteria > Bacilli > Aerococcus)
Derived from the reference map by orthology, which does not show that the pathway is active here.
Class: Genetic Information Processing > Replication and repair

Genes:
* mutS (DBT50_009370): DNA mismatch repair protein MutS [K03555]
* DBT50_005240: endonuclease MutS2 [K07456]
* mutL (DBT50_009375): DNA mismatch repair endonuclease MutL [K03572]
* DBT50_006480: UvrD-helicase domain-containing protein [K03657; EC 5.6.2.4]
* xseA (DBT50_005080): exodeoxyribonuclease VII large subunit [K03601; EC 3.1.11.6]
* DBT50_005075: exodeoxyribonuclease VII small subunit [K03602; EC 3.1.11.6]
* recJ (DBT50_004200): single-stranded-DNA-specific exonuclease RecJ [K07462; EC 3.1.-.-]
* ssb (DBT50_0000085): single-stranded DNA-binding protein [K03111]
* ssb (DBT50_002845): single-stranded DNA-binding protein [K03111]
* DBT50_009400: DNA polymerase III subunit alpha [K02337; EC 2.7.7.7]
* DBT50_003700: PolC-type DNA polymerase III [K03763; EC 2.7.7.7]
* dnaN (DBT50_0000010): DNA polymerase III subunit beta [K02338; EC 2.7.7.7]
* dnaX (DBT50_0001065): DNA polymerase III subunit gamma/tau [K02343; EC 2.7.7.7]
* holA (DBT50_008360): DNA polymerase III subunit delta [K02340; EC 2.7.7.7]
* holB (DBT50_0001040): DNA polymerase III subunit delta' [K02341; EC 2.7.7.7]
* ligA (DBT50_006485): NAD-dependent DNA ligase LigA [K01972; EC 6.5.1.2]
